EMBL GEMs Paracoccus chinensis CGMCC 1 7655: Valine, leucine, and isoleucine metabolism
Organism: Paracoccus chinensis CGMCC 1 7655
18 reactions and 16 genes.
The model file names no subsystems; reactions are grouped by the subsystem or pathway that their identifiers have in BiGG, VMH, KEGG or MetaCyc, so a group may be only a fragment of its pathway.

- H2O + (S)-3-Hydroxyisobutyryl-CoA -> CoA + H+ + 3-Hydroxy-2-methylpropanoate in the cytosol. 3-hydroxyisobutyryl-CoA hydrolase (EC 3.1.2.4), encoded by WP_090752585.1.
- NAD+ + 3-Hydroxy-2-methylpropanoate -> H+ + NADH + (S)-Methylmalonate semialdehyde in the cytosol. 3-hydroxyisobutyrate dehydrogenase (EC 1.1.1.35), encoded by WP_090752310.1.
- H+ + 2 Pyruvate -> (S)-2-Acetolactate + CO2 in the cytosol. Acetolactate synthase (EC 2.2.1.6), encoded by WP_090755729.1 and WP_090755732.1.
- (R)-2,3-Dihydroxy-3-methylbutanoate + NADP+ <-> (S)-2-Acetolactate + H+ + NADPH in the cytosol. Ketol-acid reductoisomerase (2,3-dihydroxy-3-methylbutanoate) (EC 1.1.1.86), encoded by WP_090752538.1.
- O2 + 2 Isobutyryl-CoA -> 2 H2O + 2 2-Methylprop-2-enoyl-CoA in the cytosol. Acyl CoA dehydrogenase  isobutyryl CoA (EC 1.3.99.2), encoded by WP_090752314.1.
- (R)-2,3-Dihydroxy-3-methylbutanoate -> 3-Methyl-2-oxobutanoate + H2O in the cytosol. Dihydroxy-acid dehydratase (2,3-dihydroxy-3-methylbutanoate) (EC 4.2.1.9), encoded by WP_090752048.1 or WP_090755051.1 or WP_090756308.1.
- 3-Methyl-2-oxobutanoate + Acetyl-CoA + H2O -> 3-Carboxy-3-hydroxy-4-methylpentanoate + CoA + H+ in the cytosol. 2-isopropylmalate synthase (EC 2.3.3.13), encoded by WP_090753176.1 or WP_090757303.1.
- 2-Isopropylmaleate + H2O <-> 3-Carboxy-3-hydroxy-4-methylpentanoate in the cytosol. 2-isopropylmalate hydratase (EC 4.2.1.33), encoded by WP_090756713.1 or (WP_090756713.1 and WP_090756715.1).
- 2-Oxoglutarate + L-Valine <-> 3-Methyl-2-oxobutanoate + L-Glutamate in the cytosol. Valine transaminase (EC 2.6.1.6), encoded by WP_090752081.1.
- 2-Oxoglutarate + L-Isoleucine <-> (S)-3-Methyl-2-oxopentanoate + L-Glutamate in the cytosol. Isoleucine transaminase (EC 2.6.1.42), encoded by WP_090752081.1.
- 4-Methyl-2-oxopentanoate + L-Glutamate -> 2-Oxoglutarate + L-Leucine in the cytosol. Leucine transaminase (irreversible) (EC 2.6.1.67), encoded by WP_090752081.1.
- 3-Carboxy-2-hydroxy-4-methylpentanoate + NAD+ -> 3-Carboxy-4-methyl-2-oxopentanoate + H+ + NADH in the cytosol. 3-isopropylmalate dehydrogenase (EC 1.1.1.85), encoded by WP_090756719.1.
- 3-Carboxy-4-methyl-2-oxopentanoate + H+ -> 4-Methyl-2-oxopentanoate + CO2 in the cytosol. 2-Oxo-4-methyl-3-carboxypentanoate decarboxylation (EC 1.1.1.85), spontaneous (no gene).
- 3-Carboxy-2-hydroxy-4-methylpentanoate <-> 2-Isopropylmaleate + H2O in the cytosol. 3-isopropylmalate dehydratase (EC 4.2.1.33), encoded by WP_090756713.1 or (WP_090756713.1 and WP_090756715.1).
- L-Threonine -> 2-Oxobutanoate + Ammonium in the cytosol. L-threonine deaminase (EC 4.3.1.19), encoded by WP_090755253.1.
- 2-Oxobutanoate + H+ + Pyruvate -> (S)-2-Aceto-2-hydroxybutanoate + CO2 in the cytosol. 2-aceto-2-hydroxybutanoate synthase (EC 2.2.1.6), encoded by WP_090755729.1 and WP_090755732.1.
- (S)-2-Aceto-2-hydroxybutanoate + H+ + NADPH <-> (R)-2,3-Dihydroxy-3-methylpentanoate + NADP+ in the cytosol. Ketol-acid reductoisomerase (2-Acetolactate) (EC 1.1.1.86), encoded by WP_090752538.1.
- (R)-2,3-Dihydroxy-3-methylpentanoate -> (S)-3-Methyl-2-oxopentanoate + H2O in the cytosol. Dihydroxy-acid dehydratase (2,3-dihydroxy-3-methylpentanoate) (EC 4.2.1.9), encoded by WP_090752048.1 or WP_090755051.1 or WP_090756308.1.

Genes: WP_090752585.1, WP_090755729.1, WP_090755732.1, WP_090752314.1, WP_090752048.1, WP_090755051.1, WP_090756308.1, WP_090752310.1, WP_090752081.1, WP_090756719.1, WP_090756713.1, WP_090756715.1, WP_090753176.1, WP_090757303.1, WP_090752538.1, WP_090755253.1